# Lysine biosynthesis - Alteromonas sp. Mac2
KEGG pathway alz00300
Organism: Alteromonas sp. Mac2 (Prokaryotes > Bacteria > other Gammaproteobacteria > Alteromonas)
Projected from a reference pathway through KEGG orthologs, so not all of it need apply to this organism.
Class: Metabolism > Amino acid metabolism

## Lysine biosynthesis, succinyl-DAP pathway, aspartate => lysine (module M00016, complete in this genome)
Step 1: L-Aspartate => 4-Phospho-L-aspartate. ATP + L-Aspartate <=> ADP + 4-Phospho-L-aspartate (R00480, EC 2.7.2.4). Catalysed by aspartate kinase: AV940_03790; bifunctional aspartokinase / homoserine dehydrogenase 1: thrA (AV940_15305).
Step 2: 4-Phospho-L-aspartate => L-Aspartate 4-semialdehyde. L-Aspartate 4-semialdehyde + Orthophosphate + NADP+ <=> 4-Phospho-L-aspartate + NADPH + H+ (R02291, EC 1.2.1.11). Catalysed by aspartate-semialdehyde dehydrogenase: AV940_12180, AV940_08455.
Step 3: L-Aspartate 4-semialdehyde => (2S,4S)-4-Hydroxy-2,3,4,5-tetrahydrodipicolinate. L-Aspartate 4-semialdehyde + Pyruvate <=> (2S,4S)-4-Hydroxy-2,3,4,5-tetrahydrodipicolinate + H2O (R10147, EC 4.3.3.7). Catalysed by 4-hydroxy-tetrahydrodipicolinate synthase: AV940_01300, AV940_05830.
Step 4: (2S,4S)-4-Hydroxy-2,3,4,5-tetrahydrodipicolinate => 2,3,4,5-Tetrahydrodipicolinate. 2,3,4,5-Tetrahydrodipicolinate + NAD+ + H2O <=> (2S,4S)-4-Hydroxy-2,3,4,5-tetrahydrodipicolinate + NADH + H+ (R04198, EC 1.17.1.8). Catalysed by 4-hydroxy-tetrahydrodipicolinate reductase: AV940_07980. Alternatively: 2,3,4,5-Tetrahydrodipicolinate + NADP+ + H2O <=> (2S,4S)-4-Hydroxy-2,3,4,5-tetrahydrodipicolinate + NADPH + H+ (R04199, EC 1.17.1.8). Catalysed by 4-hydroxy-tetrahydrodipicolinate reductase: AV940_07980.
Step 5: 2,3,4,5-Tetrahydrodipicolinate => N-Succinyl-2-L-amino-6-oxoheptanedioate. Succinyl-CoA + 2,3,4,5-Tetrahydrodipicolinate + H2O <=> CoA + N-Succinyl-2-L-amino-6-oxoheptanedioate (R04365, EC 2.3.1.117). Catalysed by 2,3,4,5-tetrahydropyridine-2,6-dicarboxylate N-succinyltransferase: dapD (AV940_04870).
Step 6: N-Succinyl-2-L-amino-6-oxoheptanedioate <=> N-Succinyl-LL-2,6-diaminoheptanedioate. N-Succinyl-LL-2,6-diaminoheptanedioate + 2-Oxoglutarate <=> N-Succinyl-2-L-amino-6-oxoheptanedioate + L-Glutamate (R04475, EC 2.6.1.17). Catalysed by acetylornithine/N-succinyldiaminopimelate aminotransferase: AV940_02035.
Step 7: N-Succinyl-LL-2,6-diaminoheptanedioate => LL-2,6-Diaminoheptanedioate. N-Succinyl-LL-2,6-diaminoheptanedioate + H2O <=> Succinate + LL-2,6-Diaminoheptanedioate (R02734, EC 3.5.1.18). Catalysed by succinyl-diaminopimelate desuccinylase: AV940_13120, AV940_07675.
Step 8: LL-2,6-Diaminoheptanedioate <=> meso-2,6-Diaminoheptanedioate (R02735, EC 5.1.1.7). Catalysed by diaminopimelate epimerase: dapF (AV940_01080).
Step 9: meso-2,6-Diaminoheptanedioate => L-Lysine. meso-2,6-Diaminoheptanedioate <=> L-Lysine + CO2 (R00451, EC 4.1.1.20). Catalysed by diaminopimelate decarboxylase: AV940_01085.

## Further reactions
meso-2,6-Diaminoheptanedioate => UDP-N-acetylmuramoyl-L-alanyl-gamma-D-glutamyl-meso-2,6-diaminopimelate. ATP + UDP-N-acetylmuramoyl-L-alanyl-D-glutamate + meso-2,6-Diaminoheptanedioate <=> ADP + Orthophosphate + UDP-N-acetylmuramoyl-L-alanyl-gamma-D-glutamyl-meso-2,6-diaminopimelate (R02788, EC 6.3.2.13). Catalysed by UDP-N-acetylmuramoyl-L-alanyl-D-glutamate--2,6-diaminopimelate ligase: AV940_15080.
UDP-N-acetylmuramoyl-L-alanyl-gamma-D-glutamyl-meso-2,6-diaminopimelate => UDP-N-acetylmuramoyl-L-alanyl-D-glutamyl-6-carboxy-L-lysyl-D-alanyl-D-alanine. ATP + UDP-N-acetylmuramoyl-L-alanyl-gamma-D-glutamyl-meso-2,6-diaminopimelate + D-Alanyl-D-alanine <=> ADP + Orthophosphate + UDP-N-acetylmuramoyl-L-alanyl-D-glutamyl-6-carboxy-L-lysyl-D-alanyl-D-alanine (R04617, EC 6.3.2.10). Catalysed by UDP-N-acetylmuramoyl-tripeptide--D-alanyl-D-alanine ligase: murF (AV940_15075).
L-Homoserine <=> L-Aspartate 4-semialdehyde. L-Homoserine + NAD+ <=> L-Aspartate 4-semialdehyde + NADH + H+ (R01773, EC 1.1.1.3). Catalysed by bifunctional aspartokinase / homoserine dehydrogenase 1: thrA.
L-Homoserine <=> L-Aspartate 4-semialdehyde. L-Homoserine + NADP+ <=> L-Aspartate 4-semialdehyde + NADPH + H+ (R01775, EC 1.1.1.3). Catalysed by bifunctional aspartokinase / homoserine dehydrogenase 1: thrA.

## Compounds on the reference map, across all species
Acetyl-CoA; 2-Oxoglutarate; L-Lysine; L-Aspartate; L-Homoserine; 2-Oxoadipate; L-Aspartate 4-semialdehyde; N6-(L-1,3-Dicarboxypropyl)-L-lysine; LL-2,6-Diaminoheptanedioate; meso-2,6-Diaminoheptanedioate; L-2-Aminoadipate; (R)-2-Hydroxybutane-1,2,4-tricarboxylate; 4-Phospho-L-aspartate; L-2-Amino-6-oxoheptanedioate; 2,3,4,5-Tetrahydrodipicolinate; (Z)-But-1-ene-1,2,4-tricarboxylate; L-2-Aminoadipate 6-semialdehyde; N6-Acetyl-LL-2,6-diaminoheptanedioate; N-Succinyl-LL-2,6-diaminoheptanedioate; N-Succinyl-2-L-amino-6-oxoheptanedioate; UDP-N-acetylmuramoyl-L-alanyl-gamma-D-glutamyl-meso-2,6-diaminopimelate; UDP-N-acetylmuramoyl-L-alanyl-D-glutamyl-6-carboxy-L-lysyl-D-alanyl-D-alanine; alpha-Aminoadipoyl-S-acyl enzyme; N-Acetyl-L-2-amino-6-oxopimelate; L-2-Aminoadipate adenylate; Homoisocitrate; L-Pyrrolysine; LysW-gamma-L-alpha-aminoadipate; LysW-gamma-L-alpha-aminoadipyl 6-phosphate; LysW-gamma-L-alpha-aminoadipate 6-semialdehyde; LysW-gamma-L-lysine; (2S,4S)-4-Hydroxy-2,3,4,5-tetrahydrodipicolinate; (2R,3R)-3-Methylornithine; (2R,3R)-3-Methylornithinyl-N6-lysine; (2R,3R)-3-Methylglutamyl-5-semialdehyde-N6-lysine

## Modules complete in this genome
Lysine biosynthesis, succinyl-DAP pathway, aspartate => lysine (M00016)

## Related pathways
Glycolysis / Gluconeogenesis; Citrate cycle (TCA cycle); Alanine, aspartate and glutamate metabolism; Glycine, serine and threonine metabolism; Lysine degradation; Peptidoglycan biosynthesis; Pyruvate metabolism
